One subsystem of EMBL GEMs Nocardia uniformis NBRC 13702, a genome-scale metabolic model of Nocardia uniformis NBRC 13702: 8 reactions and 4 genes.
The model file names no subsystems; reactions are grouped by the subsystem or pathway that their identifiers have in BiGG, VMH, KEGG or MetaCyc, so a group may be only a fragment of its pathway.

- H2O + NAD+ + Propanal -> 2 H+ + NADH + Propionate (n-C3:0) in the cytosol. Aldehyde dehydrogenase  propanal  NAD, encoded by WP_067516052.1.
- H2O + NAD+ + Aminoacetaldehyde -> Glycine + H+ + NADH in the cytosol. Aldehyde dehydrogenase  aminoacetaldehyde  NAD, encoded by WP_067516052.1.
- H2O + NAD+ + Hexanal -> 2 H+ + Hexanoate (n-C6:0) + NADH in the cytosol. Aldehyde dehydrogenase  hexanal  NAD (EC 1.2.1.3, 1.2.1.36, 1.2.1.48), encoded by WP_067516052.1.
- L-Arabinose + H+ + NADPH <-> NADP+ + L Arabinitol in the cytosol. Arabinose reductase (EC 1.1.1.2, 1.1.1.21), encoded by WP_067519685.1.
- H2O + Cellobiose -> 2 D-Glucose in the extracellular space. Beta glucosidase  cellobiose (EC 3.2.1.21, 3.2.1.74), encoded by WP_067527530.1.
- H2O + Alpha Methyl D glucoside -> D-Glucose + Methanol in the extracellular space. Beta glucosidase  methyl alpha D glucoside (EC 3.2.1.21), encoded by WP_067527530.1.
- H2O + Beta Methylglucoside -> D-Glucose + Methanol in the extracellular space. Beta glucosidase (EC 3.2.1.21), encoded by WP_067527530.1.
- H2O + Formamide -> Formate + Ammonium in the cytosol. FORAMD (EC 3.5.1.49), encoded by WP_067527610.1.

Genes: WP_067516052.1, WP_067519685.1, WP_067527530.1, WP_067527610.1

Subsystem: Carbohydrates and related molecules